# Methane metabolism - Sinorhizobium prairiense
KEGG pathway spre00680
Organism: Sinorhizobium prairiense (Prokaryotes > Bacteria > Alphaproteobacteria > Sinorhizobium)
The steps and any description are KEGG's general ones. This genome's genes are matched to them by orthology.
Only part of this genome's gene assignments is listed here.
Class: Metabolism > Energy metabolism

Methane is metabolized principally by methanotrophs and methanogens in the global carbon cycle. Methanotrophs consume methane as the only source of carbon, while methanogens produce methane as a metabolic byproduct. Methylotrophs, which are microorganisms that can obtain energy for growth by oxidizing one-carbon compounds, such as methanol and methane, are situated between methanotrophs and methanogens. Methanogens can obtain energy for growth by converting a limited number of substrates to methane under anaerobic conditions. Three types of methanogenic pathways are known: CO2 to methane, methanol to methane, and acetate to methane. Methanogens use 2-mercaptoethanesulfonate (CoM; coenzyme M) as the terminal methyl carrier in methanogenesis and have four enzymes for CoM biosynthesis. Coenzyme B-Coenzyme M heterodisulfide reductase (Hdr), requiring for the final reaction steps of methanogenic pathway, is divided into two types: cytoplasmic HdrABC in most methanogens and membrane-bound HdrED in Methanosarcina species. In methanotrophs and methyltrophs methane is oxidized to form formaldehyde, which is at the diverging point for further oxidation to CO2 for energy source and assimilation for biosynthesis. There are three pathways that convert formaldehyde to C2 or C3 compounds: serine pathway, ribulose monophosphate pathway, and xylulose monophosphate pathway. The first two pathways are found in prokaryotes and the third is found in yeast. As a special case of methylotrophs, various amines can be used as carbon sources in trimethylamine metabolism.

Reactions:
Oxaloacetate => (S)-Malate. (S)-Malate + NAD+ <=> Oxaloacetate + NADH + H+ (R00342, EC 1.1.1.37). Catalysed by malate dehydrogenase: mdh (N0Q91_19175).
L-Malyl-CoA => Glyoxylate. L-Malyl-CoA <=> Acetyl-CoA + Glyoxylate (R00473, EC 4.1.3.24). Catalysed by malyl-CoA/(S)-citramalyl-CoA lyase: N0Q91_22890.
Acetyl phosphate <=> Acetyl-CoA. Acetyl-CoA + Orthophosphate <=> CoA + Acetyl phosphate (R00230, EC 2.3.1.8). Catalysed by phosphate acetyltransferase: pta (N0Q91_30485).
(2R)-3-Sulfolactate => 3-Sulfopyruvate. (2R)-3-Sulfolactate + NAD+ <=> 3-Sulfopyruvate + NADH + H+ (R07136, EC 1.1.1.37). Catalysed by malate dehydrogenase: mdh.
O-Phospho-L-serine => L-Serine. O-Phospho-L-serine + H2O <=> L-Serine + Orthophosphate (R00582, EC 3.1.3.3). Catalysed by phosphoserine phosphatase: serB (N0Q91_06920).
Formaldehyde <=> S-(Hydroxymethyl)glutathione. Glutathione + Formaldehyde <=> S-(Hydroxymethyl)glutathione (R06982, EC 4.4.1.22). Catalysed by S-(hydroxymethyl)glutathione synthase: gfa (N0Q91_26765).
S-Formylglutathione => Formate. S-Formylglutathione + H2O <=> Formate + Glutathione (R00527, EC 3.1.2.12). Catalysed by S-formylglutathione hydrolase: fghA (N0Q91_10810), fghA (N0Q91_26690).
